Pathway: Glycosylphosphatidylinositol (GPI)-anchor biosynthesis - Antennarius striatus (striated frogfish)
KEGG pathway astr00563
Organism: Antennarius striatus (striated frogfish) (Eukaryotes > Animals > Fishes > other Teleostei)
The steps and any description are KEGG's general ones. This genome's genes are matched to them by orthology.
Class: Metabolism > Glycan biosynthesis and metabolism

## GPI-anchor remodeling (module M00983, complete in this genome)
(1) C22970 => C22971. C22970 + H2O <=> C22971 + Hexadecanoic acid (R13398, EC 3.-.-.-). Catalysed by GPI inositol-deacylase: pgap1 (137605381).
(2) C22971 => C22963. C22971 + H2O <=> C22963 + Ethanolamine phosphate (R13399, EC 3.1.-.-). Catalysed by ethanolamine phosphate phosphodiesterase: mppe1 (137611808).
(3) C22963 => C22964. C22963 + H2O <=> C22964 + Unsaturated fatty acid (R13394, EC 3.1.1.-). Catalysed by post-GPI attachment to proteins factor 3: pgap3 (137588045).
(4) C22964 => C22965. C22964 + Stearoyl-CoA <=> C22965 + CoA (R13396, EC 2.3.1.-). Catalysed by post-GPI attachment to proteins factor 2: 137596570, pgap2 (137605711).

## GPI-anchor biosynthesis, core oligosaccharide (module M00065, partly present)
(1) 1-Phosphatidyl-D-myo-inositol => (GlcNAc)1 (Ino-P)1. UDP-N-acetyl-D-glucosamine + 1-Phosphatidyl-D-myo-inositol <=> UDP + G00143 (R05916, EC 2.4.1.198). Catalysed by phosphatidylinositol N-acetylglucosaminyltransferase subunit A: piga (137605387); phosphatidylinositol N-acetylglucosaminyltransferase subunit H: pigh (137613031); phosphatidylinositol N-acetylglucosaminyltransferase subunit C: pigc (137598389); phosphatidylinositol N-acetylglucosaminyltransferase subunit Q: pigq (137609203); phosphatidylinositol N-acetylglucosaminyltransferase subunit P: pigp (137588724); dolichol phosphate-mannose biosynthesis regulatory protein: dpm2 (137608425).
(2) (GlcNAc)1 (Ino-P)1 => (GlcN)1 (Ino-P)1. G00143 + H2O <=> G00144 + Acetate (R05917, EC 3.5.1.89). Catalysed by N-acetylglucosaminylphosphatidylinositol deacetylase: pigl (137605928).
(3) (GlcN)1 (Ino-P)1 => (GlcN)1 (Ino(acyl)-P)1. Reaction R05918. No gene is listed for this step.
(4) (GlcN)1 (Ino(acyl)-P)1 => (GlcN)1 (Ino(acyl)-P)1 (Man)1. Dolichyl phosphate D-mannose + G00145 <=> Dolichyl phosphate + G00146 (R05919, EC 2.4.1.-). Catalysed by GPI mannosyltransferase 1 subunit M: pigm (137587796); GPI mannosyltransferase 1 subunit X: pigx (137598381).
(5) (GlcN)1 (Ino(acyl)-P)1 (Man)1 <=> (GlcN)1 (Ino(acyl)-P)1 (Man)2. G00146 + Dolichyl phosphate D-mannose <=> G13128 + Dolichyl phosphate (R12350, EC 2.4.1.-). Catalysed by GPI mannosyltransferase 2: pigv (137601705).
(6) (GlcN)1 (Ino(acyl)-P)1 (Man)2 <=> (GlcN)1 (Ino(acyl)-P)1 (Man)2 (EtN)1 (P)1. G13128 + Phosphatidylethanolamine <=> G00148 + 1,2-Diacyl-sn-glycerol (R12351, EC 2.7.-.-). Catalysed by GPI ethanolamine phosphate transferase 1: pign (137587698).
(7) (GlcN)1 (Ino(acyl)-P)1 (Man)2 (EtN)1 (P)1 => (GlcN)1 (Ino(acyl)-P)1 (Man)3 (EtN)1 (P)1. Dolichyl phosphate D-mannose + G00148 <=> Dolichyl phosphate + G00149 (R05922, EC 2.4.1.-). Catalysed by GPI mannosyltransferase 3: pigb (137593243).
(8) (GlcN)1 (Ino(acyl)-P)1 (Man)3 (EtN)1 (P)1 => (GlcN)1 (Ino(acyl)-P)1 (Man)3 (EtN)2 (P)2. Phosphatidylethanolamine + G00149 <=> 1,2-Diacyl-sn-glycerol + G13044 (R08107, EC 2.7.-.-). Catalysed by GPI ethanolamine phosphate transferase 2/3 subunit F: pigf (137588618); GPI ethanolamine phosphate transferase 3 subunit O: pigo (137608392).
(9) (GlcN)1 (Ino(acyl)-P)1 (Man)3 (EtN)2 (P)2 => (GlcN)1 (Ino(acyl)-P)1 (Man)3 (EtN)3 (P)3. Phosphatidylethanolamine + G13044 <=> 1,2-Diacyl-sn-glycerol + G13152 (R12702, EC 2.7.-.-). Catalysed by GPI ethanolamine phosphate transferase 2/3 subunit F: pigf; ethanolamine phosphate transferase 2 subunit G: pigg (137603068).

## Further reactions
(GlcN)1 (Ino(acyl)-P)1 (Man)4 (EtN)1 (P)1 + Phosphatidylethanolamine => (GlcN)1 (Ino(acyl)-P)1 (Man)4 (EtN)2 (P)2. Phosphatidylethanolamine + G00140 <=> 1,2-Diacyl-sn-glycerol + G00141 (R05923, EC 2.7.-.-). Catalysed by GPI ethanolamine phosphate transferase 2/3 subunit F: pigf; GPI ethanolamine phosphate transferase 3 subunit O: pigo.
(GlcN)1 (Ino(acyl)-P)1 (Man)4 (EtN)2 (P)2 + Phosphatidylethanolamine => (GlcN)1 (Ino(acyl)-P)1 (Man)4 (EtN)3 (P)3. Phosphatidylethanolamine + G00141 <=> 1,2-Diacyl-sn-glycerol + G00151 (R05924, EC 2.7.-.-). Catalysed by GPI ethanolamine phosphate transferase 2/3 subunit F: pigf; ethanolamine phosphate transferase 2 subunit G: pigg.
C22972 => Hexadecanoic acid + C22966. C22972 + H2O <=> C22966 + Hexadecanoic acid (R12687, EC 3.-.-.-). Catalysed by GPI inositol-deacylase: pgap1.
C22966 => C22967. C22966 + H2O <=> C22967 + Unsaturated fatty acid (R13395, EC 3.1.1.-). Catalysed by post-GPI attachment to proteins factor 3: pgap3.
(GalNAc)1 (GlcN)1 (Man)3 (EtN)2 (P)2 (protein)1 (Ino-P)1 => (Gal)1 (GalNAc)1 (GlcN)1 (Man)3 (EtN)2 (P)2 (protein)1 (Ino-P)1. UDP-D-galactose + G13350 <=> UDP + G13351 (R13391, EC 2.4.1.62). Catalysed by ganglioside galactosyltransferase: b3galt4 (137604873).

## Other genes on the map
gpaa1 (137612016): GPI-anchor transamidase subunit GAA1 [K05289]
pigk (137612256): GPI-anchor transamidase subunit K [K05290]
pigs (137606237): GPI-anchor transamidase subunit S [K05291]
pigt (137606928): GPI-anchor transamidase subunit T [K05292]
pigu (137595255): GPI-anchor transamidase subunit U [K05293]

## Modules complete in this genome
GPI-anchor remodeling (M00983)
